Phosphatidylcholine biosynthesis in Furculomyces boomerangus

Class: Phospholipid metabolism. Proteins placed by automatic annotation (unreviewed entries).

Member: phosphatidylethanolamine N-methyltransferase (EC 2.1.1.17). Genes: BB559_001726 (A0A2T9Z0Z7)
  a 1,2-diacyl-sn-glycero-3-phosphoethanolamine + S-adenosyl-L-methionine = a 1,2-diacyl-sn-glycero-3-phospho-N-methylethanolamine + S-adenosyl-L-homocysteine + H(+) [RHEA:11164]
Member: phosphatidyl-N-methylethanolamine N-methyltransferase (EC 2.1.1.71). Genes: BB559_006200 (A0A2T9Y473)
  a 1,2-diacyl-sn-glycero-3-phospho-N-methylethanolamine + S-adenosyl-L-methionine = a 1,2-diacyl-sn-glycero-3-phospho-N,N-dimethylethanolamine + S-adenosyl-L-homocysteine + H(+) [RHEA:32735]
  a 1,2-diacyl-sn-glycero-3-phospho-N,N-dimethylethanolamine + S-adenosyl-L-methionine = a 1,2-diacyl-sn-glycero-3-phosphocholine + S-adenosyl-L-homocysteine + H(+) [RHEA:32739]
